A KEGG organism pathway
Organism: Paraurantiacibacter namhicola (Prokaryotes > Bacteria > Alphaproteobacteria > Paraurantiacibacter)
Derived from the reference map by orthology, which does not show that the pathway is active here.

[Reactions]
* Daidzin => Daidzein. Daidzin + H2O <=> Daidzein + beta-D-Glucose (R13051, EC 3.2.1.21). Catalysed by beta-glucosidase: bglX_1 (A6F65_00908), bglX_2 (A6F65_01042).
* Genistin => Genistein. Genistin + H2O <=> Genistein + beta-D-Glucose (R13052, EC 3.2.1.21). Catalysed by beta-glucosidase: bglX_1, bglX_2.
* Isoquercitrin => Quercetin. Isoquercitrin + H2O <=> Quercetin + beta-D-Glucose (R13065, EC 3.2.1.21). Catalysed by beta-glucosidase: bglX_1, bglX_2.
* Naringenin 7-O-beta-D-glucoside => Naringenin. Naringenin 7-O-beta-D-glucoside + H2O <=> Naringenin + beta-D-Glucose (R13081, EC 3.2.1.21). Catalysed by beta-glucosidase: bglX_1, bglX_2.

This pathway is Degradation of flavonoids - Paraurantiacibacter namhicola.
KEGG pathway anh00946
Class: Metabolism > Biosynthesis of other secondary metabolites
